Non-phosphorylated Entner-Doudoroff pathway in Geovibrio thiophilus DSM 11263

Genome GCF_004087915.1 (Deferribacterota); 2 of 11 orthologous groups present.

- Gdh, Glucose 1-dehydrogenase (COG1063; EC 1.1.1.47): EP073_RS13595 (WP_128467700.1, 346 aa)
  (1) D-glucose + NADP(+) = D-glucono-1,5-lactone + NADPH + H(+). (2) D-glucose + NAD(+) = D-glucono-1,5-lactone + NADH + H(+)
- Gld, Glucose 1-dehydrogenase (COG2303; EC 1.1.5.9): EP073_RS10570 (WP_128467119.1, 569 aa)
  a quinone + D-glucose = D-glucono-1,5-lactone + a quinol
Not found in this genome: Gnl (COG3386), GntK (COG3265), GntF (COG1070), Gad (COG4948), CutA (COG1529), CutB (COG1319), CutC (COG2080), GckA (COG2379), GarK (COG1929)
